Isopentenyl diphosphate biosynthesis via DXP pathway in Proteus mirabilis HI4320

Class: Isoprenoid biosynthesis. Proteins placed by automatic annotation (unreviewed entries).

Sub-pathway: isopentenyl diphosphate from 1-deoxy-D-xylulose 5-phosphate
Step 2 of 6: 2-C-methyl-D-erythritol 4-phosphate cytidylyltransferase (EC 2.7.7.60). Genes: ispD (PMI2242, B4F227)
  2-C-methyl-D-erythritol 4-phosphate + CTP + H(+) = 4-CDP-2-C-methyl-D-erythritol + diphosphate [RHEA:13429]
